Cell cycle organisation > DNA replication > preinitiation > origin recognition complex > component ORC4
Miscanthus sinensis, MapMan bin assignment (PLAZA 5.0)

Identifier: 13.2.1.1.4
Parent bin: Cell cycle organisation > DNA replication > preinitiation > origin recognition complex

Genes assigned to this bin (3):
- Misin05G141400
- Misin06G123400
- Misin06G225600
